Urea cycle in Lachnospiraceae nov ERR1022478
Subsystem of AGORA2 Lachnospiraceae nov ERR1022478, a genome-scale metabolic model of Lachnospiraceae nov ERR1022478, version 2.01. It holds 5 reactions and 4 genes.
Reactions are grouped by the subsystem they have in other AGORA2 strains.

1. N-acetylglutamate synthase, EC 2.3.1.1
   Acetyl-CoA + L-glutamate -> N-acetyl-L-glutamate(2-) + CoA + H+  (cytoplasm)
   Genes: ERR1022478.contigs.RAST.CDS.846

2. Acetylornithine deacetylase, reversible, EC 3.5.1.14, 3.5.1.16
   N(2)-acetyl-L-ornithine + H2O <-> Acetate + Ornithine  (cytoplasm)
   Genes: ERR1022478.contigs.RAST.CDS.2195

3. ornithine carbamoyltransferase, EC 2.1.3.3
   Carbamoyl phosphate + Ornithine <-> L-citrulline + H+ + phosphate  (cytoplasm)
   Genes: ERR1022478.contigs.RAST.CDS.1270

4. N-acetyl-g-glutamyl-phosphate reductase, EC 1.2.1.38
   2-acetamido-5-oxopentanoate + NADP+ + phosphate <-> N-acetyl-L-gamma-glutamyl phosphate(3-) + H+ + NADPH  (cytoplasm)
   Genes: ERR1022478.contigs.RAST.CDS.847

5. L-Glutamate 5-Semialdehyde Dehydratase (Spontaneous)
   L-Glutamate 5-semialdehyde -> 1-Pyrroline-5-carboxylate + H2O + H+  (cytoplasm)

Genes: ERR1022478.contigs.RAST.CDS.846, ERR1022478.contigs.RAST.CDS.2195, ERR1022478.contigs.RAST.CDS.847, ERR1022478.contigs.RAST.CDS.1270